A KEGG organism pathway
Organism: Methylobacillus flagellatus (Prokaryotes > Bacteria > Betaproteobacteria > Methylobacillus)
Derived from the reference map by orthology, which does not show that the pathway is active here.

[Reactions]
- D-Glucose 1-phosphate => dTDP-glucose. dTTP + D-Glucose 1-phosphate <=> Diphosphate + dTDP-glucose (R02328, EC 2.7.7.24). Catalysed by glucose-1-phosphate thymidylyltransferase: Mfla_2009.
- dTDP-glucose => dTDP-4-oxo-6-deoxy-D-glucose. dTDP-glucose <=> dTDP-4-oxo-6-deoxy-D-glucose + H2O (R06513, EC 4.2.1.46). Catalysed by dTDP-glucose 4,6-dehydratase: Mfla_2008.

Name of this pathway: Acarbose and validamycin biosynthesis - Methylobacillus flagellatus
KEGG pathway mfa00525
Class: Metabolism > Biosynthesis of other secondary metabolites
